MLL4 and MLL3 complexes regulate expression of PPARG target genes in adipogenesis and hepatic steatosis

Organism: Gallus gallus
Source: Reactome R-GGA-9841922

Inferred computationally, by protein orthology, from the curated human pathway; names of forms and residue numbers follow that pathway's proteins.

Parent pathway: Epigenetic regulation of adipogenesis genes by MLL3 and MLL4 complexes

References, PMID: 18372346, 27171244, 36093518, 19583951, 30335158, 27806304, 19047629, 18981474, 26980160

Steps, following the curated links (steps without a link are placed after those that make their inputs):

Step 1: RXRA binds ligands
PPARG ligands:PPARG:RXRA:Corepressors:adipogenesis genes:Nucleosomes + RXRA natural ligands -> PPARG ligands:PPARG:RXRA ligands:RXRA:Corepressors:adipogenesis genes:Nucleosomes
Takes place in: nucleoplasm
Where:
  PPARG ligands:PPARG:RXRA:Corepressors:adipogenesis genes:Nucleosomes = any of Ligand-bound PPARG:RXRA:NCoR/SMRT:ACSL1 gene:nucleosomes, Ligand-bound p-Y78,Y102-PPARG2:RXRA:NCoR/SMRT:ACSS3 gene:nucleosomes, Ligand-bound PPARG:RXRA:NCoR/SMRT:ADIPOQ gene:nucleosomes, Ligand-bound PPARG:RXRA:NCoR/SMRT:AGPAT2 gene:nucleosomes, Ligand-bound PPARG:RXRA:NCoR/SMRT:ANGPTL4 gene:nucleosomes, Ligand-bound PPARG:RXRA:NCoR/SMRT:CD36 gene:nucleosomes, Ligand-bound PPARG:RXRA:NCoR/SMRT:CEBPA gene:nucleosomes, Ligand-bound PPARG:RXRA:NCoR/SMRT:CIDEC gene:nucleosomes, Ligand-bound PPARG:RXRA:NCoR/SMRT:DGAT2 gene:nucleosomes, Ligand-bound p-Y78,Y102-PPARG2:RXRA:NCoR/SMRT:ELOVL5 gene:nucleosomes, Ligand-bound PPARG:RXRA:NCoR/SMRT:FABP4 gene:nucleosomes, Ligand-bound p-Y78,Y102-PPARG2:RXRA:NCoR/SMRT:GPAM gene:nucleosomes, Ligand-bound PPARG:RXRA:NCoR/SMRT:LIPE gene:nucleosomes, Ligand-bound PPARG:RXRA:NCoR/SMRT:LPIN1 gene:nucleosomes, Ligand-bound PPARG:RXRA:NCoR/SMRT:LPL gene:nucleosomes, Ligand-bound PPARG:RXRA:NCoR/SMRT:MGLL gene:nucleosomes, Ligand-bound PPARG:RXRA:NCoR/SMRT:PDK4 gene:nucleosomes, Ligand-bound PPARG:RXRA:NCoR/SMRT:PEX11A gene:nucleosomes, Ligand-bound PPARG:RXRA:NCoR/SMRT:PLIN1 gene:nucleosomes, Ligand-bound PPARG:RXRA:NCoR/SMRT:PLIN2 gene:nucleosomes, Ligand-bound PPARG:RXRA:NCoR/SMRT:PLIN4 gene:nucleosomes, Ligand-bound PPARG:RXRA:NCoR/SMRT:PNPLA2 gene:nucleosomes, Ligand-bound PPARG:RXRA:NCoR/SMRT:PPARG gene:nucleosomes, Ligand-bound PPARG:RXRA:NCoR/SMRT:SCD gene:nucleosomes, Ligand-bound p-Y78,Y102-PPARG2:RXRA:NCoR/SMRT:SCD5 gene:nucleosomes, Ligand-bound p-Y78,Y102-PPARG2:RXRA:NCoR/SMRT:THRSP gene:nucleosomes
  Ligand-bound PPARG:RXRA:NCoR/SMRT:ACSL1 gene:nucleosomes = complex of PPARG:RXRA, PPARG natural ligands, NCoR/SMRT complex, ACSL1 gene:Nucleosome
  PPARG:RXRA = any of PPARG1:RXRA Heterodimer, PPARG:RXRA Heterodimer, p-Y78,Y102-PPARG2:RXRA Heterodimer
  PPARG1:RXRA Heterodimer = complex of PPARG(1-477), RXRA
  PPARG:RXRA Heterodimer = complex of RXRA, PPARG(1-505)
  p-Y78,Y102-PPARG2:RXRA Heterodimer = complex of RXRA, phospho-PPARG
  phospho-PPARG: with O4'-phospho-L-tyrosine at 78, O4'-phospho-L-tyrosine at 102
  PPARG natural ligands = any of 15d-PGJ2, 13S-HODE, 9S-HODE
  15d-PGJ2 = 15-deoxy-Delta(12,14)-prostaglandin J2(1-)
  NCoR/SMRT complex = any of NCOR1 complex, NCOR2 complex
  NCOR1 complex = complex of 2 HDAC3, TBL1 tetramer, TBL1R tetramer, 2 NCOR1:GPS2
  TBL1 tetramer, TBL1R tetramer = any of TBL1X tetramer, TBL1XR1 tetramer
  TBL1X tetramer = complex of 2 TBL1X dimer
  TBL1X dimer = complex of 2 TBLX1
  TBL1XR1 tetramer = complex of 2 TBL1XR1 dimer
  TBL1XR1 dimer = complex of 2 TBL1XR1
  NCOR1:GPS2 = complex of GPS2, NCOR1
  NCOR2 complex = complex of 2 NCOR2:GPS2, 2 HDAC3, TBL1 tetramer, TBL1R tetramer
  NCOR2:GPS2 = complex of GPS2, NCOR2
  ACSL1 gene:Nucleosome = complex of Nucleosome, Ghost homologue of ACSL1 gene
  Nucleosome = complex of 2 Histone H3, 2 Histone H2B, 2 H4-I, 2 Histone H2A
  Histone H3 = any of H3-VII (H3-I)(1-136), H3-X (H3-IX)
  Histone H2B = any of H2B-VI (H2B-I), Homologues of HIST3H2BB, H2BK1
  Homologues of HIST3H2BB = any of HIST1H2B5L, H2B-VI (H2B-I), H2B-V, H2B-VII, H2B-VIII
  Histone H2A = any of HIST1H2AC homologue H2AC32, A0A8V0YLZ9(2-130), A0A8V0YLZ9(2-129), H2A-IX, H2AX
  Ligand-bound p-Y78,Y102-PPARG2:RXRA:NCoR/SMRT:ACSS3 gene:nucleosomes = complex of p-Y78,Y102-PPARG2:RXRA:ACSS3 gene:nucleosomes, PPARG natural ligands, NCoR/SMRT complex
  p-Y78,Y102-PPARG2:RXRA:ACSS3 gene:nucleosomes = complex of ACSS3 gene:nucleosome, p-Y78,Y102-PPARG2:RXRA Heterodimer
  ACSS3 gene:nucleosome = complex of Ghost homologue of ACSS3 gene, Nucleosome
  Ligand-bound PPARG:RXRA:NCoR/SMRT:ADIPOQ gene:nucleosomes = complex of ADIPOQ gene:Nucleosome, PPARG:RXRA, PPARG natural ligands, NCoR/SMRT complex
  ADIPOQ gene:Nucleosome = complex of Ghost homologue of ADIPOQ gene, Nucleosome
  Ligand-bound PPARG:RXRA:NCoR/SMRT:AGPAT2 gene:nucleosomes = complex of PPARG:RXRA, PPARG natural ligands, NCoR/SMRT complex, AGPAT2 gene:nucleosome
  AGPAT2 gene:nucleosome = complex of Nucleosome, Ghost homologue of AGPAT2 gene
  Ligand-bound PPARG:RXRA:NCoR/SMRT:ANGPTL4 gene:nucleosomes = complex of PPARG:RXRA, PPARG natural ligands, ANGPTL4 gene:Nucleosome, NCoR/SMRT complex
  ANGPTL4 gene:Nucleosome = complex of Nucleosome, Ghost homologue of ANGPTL4 gene
  Ligand-bound PPARG:RXRA:NCoR/SMRT:CD36 gene:nucleosomes = complex of PPARG:RXRA, PPARG natural ligands, CD36 gene:Nucleosomes, NCoR/SMRT complex
  CD36 gene:Nucleosomes = complex of Nucleosome, Ghost homologue of CD36 gene
  Ligand-bound PPARG:RXRA:NCoR/SMRT:CEBPA gene:nucleosomes = complex of PPARG:RXRA, PPARG natural ligands, NCoR/SMRT complex, CEBPA gene:Nucleosome
  CEBPA gene:Nucleosome = complex of Ghost homologue of CEBPA gene, Nucleosome
  Ligand-bound PPARG:RXRA:NCoR/SMRT:CIDEC gene:nucleosomes = complex of PPARG:RXRA, CIDEC gene:nucleosome, PPARG natural ligands, NCoR/SMRT complex
  CIDEC gene:nucleosome = complex of Nucleosome, Ghost homologue of CIDEC gene
  Ligand-bound PPARG:RXRA:NCoR/SMRT:DGAT2 gene:nucleosomes = complex of PPARG:RXRA, PPARG natural ligands, DGAT2 gene:Nucleosome, NCoR/SMRT complex
  DGAT2 gene:Nucleosome = complex of Nucleosome, Ghost homologue of DGAT2 gene
  Ligand-bound p-Y78,Y102-PPARG2:RXRA:NCoR/SMRT:ELOVL5 gene:nucleosomes = complex of PPARG natural ligands, NCoR/SMRT complex, p-Y78,Y102-PPARG2:RXRA:ELOVL5 gene:nucleosomes
  p-Y78,Y102-PPARG2:RXRA:ELOVL5 gene:nucleosomes = complex of ELOVL5 gene:nucleosome, p-Y78,Y102-PPARG2:RXRA Heterodimer
  ELOVL5 gene:nucleosome = complex of Nucleosome, Ghost homologue of ELOVL5 gene
  Ligand-bound PPARG:RXRA:NCoR/SMRT:FABP4 gene:nucleosomes = complex of FABP4 gene:Nucleosomes, PPARG:RXRA, PPARG natural ligands, NCoR/SMRT complex
  FABP4 gene:Nucleosomes = complex of Ghost homologue of FABP4 gene, Nucleosome
  Ligand-bound p-Y78,Y102-PPARG2:RXRA:NCoR/SMRT:GPAM gene:nucleosomes = complex of p-Y78,Y102-PPARG2:RXRA:GPAM gene:nucleosomes, PPARG natural ligands, NCoR/SMRT complex
  p-Y78,Y102-PPARG2:RXRA:GPAM gene:nucleosomes = complex of GPAM gene:nucleosome, p-Y78,Y102-PPARG2:RXRA Heterodimer
  GPAM gene:nucleosome = complex of Ghost homologue of GPAM gene, Nucleosome
  Ligand-bound PPARG:RXRA:NCoR/SMRT:LIPE gene:nucleosomes = complex of PPARG:RXRA, PPARG natural ligands, NCoR/SMRT complex, LIPE gene:Nucleosome
  LIPE gene:Nucleosome = complex of Nucleosome, Ghost homologue of LIPE gene
  Ligand-bound PPARG:RXRA:NCoR/SMRT:LPIN1 gene:nucleosomes = complex of PPARG:RXRA, PPARG natural ligands, LPIN1 gene:Nucleosome, NCoR/SMRT complex
  LPIN1 gene:Nucleosome = complex of Nucleosome, Ghost homologue of LPIN1 gene
  Ligand-bound PPARG:RXRA:NCoR/SMRT:LPL gene:nucleosomes = complex of LPL gene:Nucleosome, PPARG:RXRA, PPARG natural ligands, NCoR/SMRT complex
  LPL gene:Nucleosome = complex of Nucleosome, Ghost homologue of LPL gene
  Ligand-bound PPARG:RXRA:NCoR/SMRT:MGLL gene:nucleosomes = complex of PPARG:RXRA, PPARG natural ligands, NCoR/SMRT complex, MGLL gene:Nucleosome
  MGLL gene:Nucleosome = complex of Nucleosome, Ghost homologue of MGLL gene
  Ligand-bound PPARG:RXRA:NCoR/SMRT:PDK4 gene:nucleosomes = complex of PDK4 gene:Nucleosome, PPARG:RXRA, PPARG natural ligands, NCoR/SMRT complex
  PDK4 gene:Nucleosome = complex of Nucleosome, Ghost homologue of PDK4 gene
  Ligand-bound PPARG:RXRA:NCoR/SMRT:PEX11A gene:nucleosomes = complex of PPARG:RXRA, PPARG natural ligands, PEX11A gene:Nucleosome, NCoR/SMRT complex
  PEX11A gene:Nucleosome = complex of Nucleosome, Ghost homologue of PEX11A gene
  Ligand-bound PPARG:RXRA:NCoR/SMRT:PLIN1 gene:nucleosomes = complex of PLIN1 gene:Nucleosome, PPARG:RXRA, PPARG natural ligands, NCoR/SMRT complex
  PLIN1 gene:Nucleosome = complex of Nucleosome, Ghost homologue of PLIN1 gene
  Ligand-bound PPARG:RXRA:NCoR/SMRT:PLIN2 gene:nucleosomes = complex of PPARG:RXRA, PLIN2 gene:nucleosome, PPARG natural ligands, NCoR/SMRT complex
  PLIN2 gene:nucleosome = complex of Nucleosome, Ghost homologue of PLIN2 gene
  Ligand-bound PPARG:RXRA:NCoR/SMRT:PLIN4 gene:nucleosomes = complex of PPARG:RXRA, PPARG natural ligands, NCoR/SMRT complex, PLIN4 gene:Nucleosome
  PLIN4 gene:Nucleosome = complex of Ghost homologue of PLIN4 gene, Nucleosome
  Ligand-bound PPARG:RXRA:NCoR/SMRT:PNPLA2 gene:nucleosomes = complex of PPARG:RXRA, PPARG natural ligands, PNPLA2 gene:Nucleosome, NCoR/SMRT complex
  PNPLA2 gene:Nucleosome = complex of Ghost homologue of PNPLA2 gene, Nucleosome
  Ligand-bound PPARG:RXRA:NCoR/SMRT:PPARG gene:nucleosomes = complex of PPARG:RXRA, PPARG natural ligands, NCoR/SMRT complex, PPARG gene:Nucleosomes
  PPARG gene:Nucleosomes = complex of Nucleosome, Ghost homologue of PPARG gene
  Ligand-bound PPARG:RXRA:NCoR/SMRT:SCD gene:nucleosomes = complex of PPARG:RXRA, PPARG natural ligands, NCoR/SMRT complex, SCD gene:Nucleosome
  SCD gene:Nucleosome = complex of Nucleosome, Ghost homologue of SCD gene
  Ligand-bound p-Y78,Y102-PPARG2:RXRA:NCoR/SMRT:SCD5 gene:nucleosomes = complex of PPARG natural ligands, NCoR/SMRT complex, p-Y78,Y102-PPARG2:RXRA:SCD5 gene:nucleosomes
  p-Y78,Y102-PPARG2:RXRA:SCD5 gene:nucleosomes = complex of SCD5 gene:nucleosome, p-Y78,Y102-PPARG2:RXRA Heterodimer
  SCD5 gene:nucleosome = complex of Nucleosome, Ghost homologue of SCD5 gene
  Ligand-bound p-Y78,Y102-PPARG2:RXRA:NCoR/SMRT:THRSP gene:nucleosomes = complex of p-Y78,Y102-PPARG2:RXRA:THRSP gene:nucleosomes, PPARG natural ligands, NCoR/SMRT complex
  p-Y78,Y102-PPARG2:RXRA:THRSP gene:nucleosomes = complex of THRSP gene:nucleosome, p-Y78,Y102-PPARG2:RXRA Heterodimer
  THRSP gene:nucleosome = complex of Ghost homologue of THRSP gene, Nucleosome
  RXRA natural ligands = any of 9cRA, DHA, Phytanate
  9cRA = 9-cis-retinoic acid
  DHA = (4Z,7Z,10Z,13Z,16Z,19Z)-docosahexaenoate
  PPARG ligands:PPARG:RXRA ligands:RXRA:Corepressors:adipogenesis genes:Nucleosomes = any of Ligand-bound PPARG:Ligand-bound RXRA:NCoR/SMRT:ACSL1 gene:nucleosomes, Ligand-bound p-Y78,Y102-PPARG2:Ligand-bound RXRA:NCoR/SMRT:ACSS3 gene:nucleosomes, Ligand-bound PPARG:Ligand-bound RXRA:NCoR/SMRT:ADIPOQ gene:nucleosomes, Ligand-bound PPARG:Ligand-bound RXRA:NCoR/SMRT:AGPAT2 gene:nucleosomes, Ligand-bound PPARG:Ligand-bound RXRA:NCoR/SMRT:ANGPTL4 gene:nucleosomes, Ligand-bound PPARG:Ligand-bound RXRA:NCoR/SMRT:CD36 gene:nucleosomes, Ligand-bound PPARG:Ligand-bound RXRA:NCoR/SMRT:CEBPA gene:nucleosomes, Ligand-bound PPARG:Ligand-bound RXRA:NCoR/SMRT:CIDEC gene:nucleosomes, Ligand-bound PPARG:Ligand-bound RXRA:NCoR/SMRT:DGAT2 gene:nucleosomes, Ligand-bound p-Y78,Y102-PPARG2:Ligand-bound RXRA:NCoR/SMRT:ELOVL5 gene:nucleosomes, Ligand-bound PPARG:Ligand-bound RXRA:NCoR/SMRT:FABP4 gene:nucleosomes, Ligand-bound p-Y78,Y102-PPARG2:Ligand-bound RXRA:NCoR/SMRT:GPAM gene:nucleosomes, Ligand-bound PPARG:Ligand-bound RXRA:NCoR/SMRT:LIPE gene:nucleosomes, Ligand-bound PPARG:Ligand-bound RXRA:NCoR/SMRT:LPIN1 gene:nucleosomes, Ligand-bound PPARG:Ligand-bound RXRA:NCoR/SMRT:LPL gene:nucleosomes, Ligand-bound PPARG:Ligand-bound RXRA:NCoR/SMRT:MGLL gene:nucleosomes, Ligand-bound PPARG:Ligand-bound RXRA:NCoR/SMRT:PDK4 gene:nucleosomes, Ligand-bound PPARG:Ligand-bound RXRA:NCoR/SMRT:PEX11A gene:nucleosomes, Ligand-bound PPARG:Ligand-bound RXRA:NCoR/SMRT:PLIN1 gene:nucleosomes, Ligand-bound PPARG:Ligand-bound RXRA:NCoR/SMRT:PLIN2 gene:nucleosomes, Ligand-bound PPARG:Ligand-bound RXRA:NCoR/SMRT:PLIN4 gene:nucleosomes, Ligand-bound PPARG:Ligand-bound RXRA:NCoR/SMRT:PNPLA2 gene:nucleosomes, Ligand-bound PPARG:Ligand-bound RXRA:NCoR/SMRT:PPARG gene:nucleosomes, Ligand-bound PPARG:Ligand-bound RXRA:NCoR/SMRT:SCD gene:nucleosomes, Ligand-bound p-Y78,Y102-PPARG2:Ligand-bound RXRA:NCoR/SMRT:SCD5 gene:nucleosomes, Ligand-bound p-Y78,Y102-PPARG2:Ligand-bound RXRA:NCoR/SMRT:THRSP gene:nucleosomes
  Ligand-bound PPARG:Ligand-bound RXRA:NCoR/SMRT:ACSL1 gene:nucleosomes = complex of PPARG:RXRA, PPARG natural ligands, NCoR/SMRT complex, RXRA natural ligands, ACSL1 gene:Nucleosome
  Ligand-bound p-Y78,Y102-PPARG2:Ligand-bound RXRA:NCoR/SMRT:ACSS3 gene:nucleosomes = complex of p-Y78,Y102-PPARG2:RXRA:ACSS3 gene:nucleosomes, PPARG natural ligands, RXRA natural ligands, NCoR/SMRT complex
  Ligand-bound PPARG:Ligand-bound RXRA:NCoR/SMRT:ADIPOQ gene:nucleosomes = complex of ADIPOQ gene:Nucleosome, PPARG:RXRA, PPARG natural ligands, NCoR/SMRT complex, RXRA natural ligands
  Ligand-bound PPARG:Ligand-bound RXRA:NCoR/SMRT:AGPAT2 gene:nucleosomes = complex of PPARG:RXRA, PPARG natural ligands, NCoR/SMRT complex, RXRA natural ligands, AGPAT2 gene:nucleosome
  Ligand-bound PPARG:Ligand-bound RXRA:NCoR/SMRT:ANGPTL4 gene:nucleosomes = complex of PPARG:RXRA, PPARG natural ligands, ANGPTL4 gene:Nucleosome, NCoR/SMRT complex, RXRA natural ligands
  Ligand-bound PPARG:Ligand-bound RXRA:NCoR/SMRT:CD36 gene:nucleosomes = complex of PPARG:RXRA, PPARG natural ligands, CD36 gene:Nucleosomes, NCoR/SMRT complex, RXRA natural ligands
  Ligand-bound PPARG:Ligand-bound RXRA:NCoR/SMRT:CEBPA gene:nucleosomes = complex of PPARG:RXRA, PPARG natural ligands, NCoR/SMRT complex, RXRA natural ligands, CEBPA gene:Nucleosome
  Ligand-bound PPARG:Ligand-bound RXRA:NCoR/SMRT:CIDEC gene:nucleosomes = complex of PPARG:RXRA, CIDEC gene:nucleosome, PPARG natural ligands, NCoR/SMRT complex, RXRA natural ligands
  Ligand-bound PPARG:Ligand-bound RXRA:NCoR/SMRT:DGAT2 gene:nucleosomes = complex of PPARG:RXRA, PPARG natural ligands, DGAT2 gene:Nucleosome, NCoR/SMRT complex, RXRA natural ligands
  Ligand-bound p-Y78,Y102-PPARG2:Ligand-bound RXRA:NCoR/SMRT:ELOVL5 gene:nucleosomes = complex of PPARG natural ligands, RXRA natural ligands, NCoR/SMRT complex, p-Y78,Y102-PPARG2:RXRA:ELOVL5 gene:nucleosomes
  Ligand-bound PPARG:Ligand-bound RXRA:NCoR/SMRT:FABP4 gene:nucleosomes = complex of FABP4 gene:Nucleosomes, PPARG:RXRA, PPARG natural ligands, NCoR/SMRT complex, RXRA natural ligands
  Ligand-bound p-Y78,Y102-PPARG2:Ligand-bound RXRA:NCoR/SMRT:GPAM gene:nucleosomes = complex of p-Y78,Y102-PPARG2:RXRA:GPAM gene:nucleosomes, PPARG natural ligands, RXRA natural ligands, NCoR/SMRT complex
  Ligand-bound PPARG:Ligand-bound RXRA:NCoR/SMRT:LIPE gene:nucleosomes = complex of PPARG:RXRA, PPARG natural ligands, NCoR/SMRT complex, RXRA natural ligands, LIPE gene:Nucleosome
  Ligand-bound PPARG:Ligand-bound RXRA:NCoR/SMRT:LPIN1 gene:nucleosomes = complex of PPARG:RXRA, PPARG natural ligands, LPIN1 gene:Nucleosome, NCoR/SMRT complex, RXRA natural ligands
  Ligand-bound PPARG:Ligand-bound RXRA:NCoR/SMRT:LPL gene:nucleosomes = complex of LPL gene:Nucleosome, PPARG:RXRA, PPARG natural ligands, NCoR/SMRT complex, RXRA natural ligands
  Ligand-bound PPARG:Ligand-bound RXRA:NCoR/SMRT:MGLL gene:nucleosomes = complex of PPARG:RXRA, PPARG natural ligands, NCoR/SMRT complex, RXRA natural ligands, MGLL gene:Nucleosome
  Ligand-bound PPARG:Ligand-bound RXRA:NCoR/SMRT:PDK4 gene:nucleosomes = complex of PDK4 gene:Nucleosome, PPARG:RXRA, PPARG natural ligands, NCoR/SMRT complex, RXRA natural ligands
  Ligand-bound PPARG:Ligand-bound RXRA:NCoR/SMRT:PEX11A gene:nucleosomes = complex of PPARG:RXRA, PPARG natural ligands, PEX11A gene:Nucleosome, NCoR/SMRT complex, RXRA natural ligands
  Ligand-bound PPARG:Ligand-bound RXRA:NCoR/SMRT:PLIN1 gene:nucleosomes = complex of PLIN1 gene:Nucleosome, PPARG:RXRA, PPARG natural ligands, NCoR/SMRT complex, RXRA natural ligands
  Ligand-bound PPARG:Ligand-bound RXRA:NCoR/SMRT:PLIN2 gene:nucleosomes = complex of PPARG:RXRA, PLIN2 gene:nucleosome, PPARG natural ligands, NCoR/SMRT complex, RXRA natural ligands
  Ligand-bound PPARG:Ligand-bound RXRA:NCoR/SMRT:PLIN4 gene:nucleosomes = complex of PPARG:RXRA, PPARG natural ligands, NCoR/SMRT complex, RXRA natural ligands, PLIN4 gene:Nucleosome
  Ligand-bound PPARG:Ligand-bound RXRA:NCoR/SMRT:PNPLA2 gene:nucleosomes = complex of PPARG:RXRA, PPARG natural ligands, PNPLA2 gene:Nucleosome, NCoR/SMRT complex, RXRA natural ligands
  Ligand-bound PPARG:Ligand-bound RXRA:NCoR/SMRT:PPARG gene:nucleosomes = complex of PPARG:RXRA, PPARG natural ligands, NCoR/SMRT complex, RXRA natural ligands, PPARG gene:Nucleosomes
  Ligand-bound PPARG:Ligand-bound RXRA:NCoR/SMRT:SCD gene:nucleosomes = complex of PPARG:RXRA, PPARG natural ligands, NCoR/SMRT complex, RXRA natural ligands, SCD gene:Nucleosome
  Ligand-bound p-Y78,Y102-PPARG2:Ligand-bound RXRA:NCoR/SMRT:SCD5 gene:nucleosomes = complex of PPARG natural ligands, RXRA natural ligands, NCoR/SMRT complex, p-Y78,Y102-PPARG2:RXRA:SCD5 gene:nucleosomes
  Ligand-bound p-Y78,Y102-PPARG2:Ligand-bound RXRA:NCoR/SMRT:THRSP gene:nucleosomes = complex of p-Y78,Y102-PPARG2:RXRA:THRSP gene:nucleosomes, PPARG natural ligands, RXRA natural ligands, NCoR/SMRT complex
References, PMID: 11981034, 1310260, 12187408, 9065481, 23300941, 15073272, 10882139, 31026478, 8856661, 1309942, 10835357, 11118147, 8617282
Leads to: step 2

Step 2: Corepressors are released from liganded PPARG:RXRA heterodimer
PPARG ligands:PPARG:RXRA ligands:RXRA:Corepressors:adipogenesis genes:Nucleosomes -> 26 NCoR/SMRT complex + PPARG ligands:PPARG:RXRA ligands:RXRA:adipogenesis genes:Nucleosomes
Takes place in: nucleoplasm
Where:
  PPARG ligands:PPARG:RXRA ligands:RXRA:adipogenesis genes:Nucleosomes = any of Ligand-bound PPARG:Ligand-bound RXRA:ACSL1 gene:nucleosomes, Ligand-bound p-Y78,Y102-PPARG2:Ligand-bound RXRA:ACSS3 gene:nucleosomes, Ligand-bound PPARG:Ligand-bound RXRA:ADIPOQ gene:nucleosomes, Ligand-bound PPARG:Ligand-bound RXRA:AGPAT2 gene:nucleosomes, Ligand-bound PPARG:Ligand-bound RXRA:ANGPTL4 gene:nucleosomes, Ligand-bound PPARG:Ligand-bound RXRA:CD36 gene:nucleosomes, Ligand-bound PPARG:Ligand-bound RXRA:CEBPA gene:nucleosomes, Ligand-bound PPARG:Ligand-bound RXRA:CIDEC gene:nucleosomes, Ligand-bound PPARG:Ligand-bound RXRA:DGAT2 gene:nucleosomes, Ligand-bound p-Y78,Y102-PPARG2:Ligand-bound RXRA:ELOVL5 gene:nucleosomes, Ligand-bound PPARG:Ligand-bound RXRA:FABP4 gene:nucleosomes, Ligand-bound p-Y78,Y102-PPARG2:Ligand-bound RXRA:GPAM gene:nucleosomes, Ligand-bound PPARG:Ligand-bound RXRA:LIPE gene:nucleosomes, Ligand-bound PPARG:Ligand-bound RXRA:LPIN1 gene:nucleosomes, Ligand-bound PPARG:Ligand-bound RXRA:LPL gene:nucleosomes, Ligand-bound PPARG:Ligand-bound RXRA:MGLL gene:nucleosomes, Ligand-bound PPARG:Ligand-bound RXRA:PDK4 gene:nucleosomes, Ligand-bound PPARG:Ligand-bound RXRA:PEX11A gene:nucleosomes, Ligand-bound PPARG:Ligand-bound RXRA:PLIN1 gene:nucleosomes, Ligand-bound PPARG:Ligand-bound RXRA:PLIN2 gene:nucleosomes, Ligand-bound PPARG:Ligand-bound RXRA:PLIN4 gene:nucleosomes, Ligand-bound PPARG:Ligand-bound RXRA:PNPLA2 gene:nucleosomes, Ligand-bound PPARG:Ligand-bound RXRA:PPARG gene:nucleosomes, Ligand-bound PPARG:Ligand-bound RXRA:SCD gene:nucleosomes, Ligand-bound p-Y78,Y102-PPARG2:Ligand-bound RXRA:SCD5 gene:nucleosomes, Ligand-bound p-Y78,Y102-PPARG2:Ligand-bound RXRA:THRSP gene:nucleosomes
  Ligand-bound PPARG:Ligand-bound RXRA:ACSL1 gene:nucleosomes = complex of PPARG:RXRA, PPARG natural ligands, RXRA natural ligands, ACSL1 gene:Nucleosome
  Ligand-bound p-Y78,Y102-PPARG2:Ligand-bound RXRA:ACSS3 gene:nucleosomes = complex of p-Y78,Y102-PPARG2:RXRA:ACSS3 gene:nucleosomes, PPARG natural ligands, RXRA natural ligands
  Ligand-bound PPARG:Ligand-bound RXRA:ADIPOQ gene:nucleosomes = complex of ADIPOQ gene:Nucleosome, PPARG:RXRA, PPARG natural ligands, RXRA natural ligands
  Ligand-bound PPARG:Ligand-bound RXRA:AGPAT2 gene:nucleosomes = complex of PPARG:RXRA, PPARG natural ligands, RXRA natural ligands, AGPAT2 gene:nucleosome
  Ligand-bound PPARG:Ligand-bound RXRA:ANGPTL4 gene:nucleosomes = complex of PPARG:RXRA, PPARG natural ligands, ANGPTL4 gene:Nucleosome, RXRA natural ligands
  Ligand-bound PPARG:Ligand-bound RXRA:CD36 gene:nucleosomes = complex of PPARG:RXRA, PPARG natural ligands, CD36 gene:Nucleosomes, RXRA natural ligands
  Ligand-bound PPARG:Ligand-bound RXRA:CEBPA gene:nucleosomes = complex of PPARG:RXRA, PPARG natural ligands, RXRA natural ligands, CEBPA gene:Nucleosome
  Ligand-bound PPARG:Ligand-bound RXRA:CIDEC gene:nucleosomes = complex of PPARG:RXRA, CIDEC gene:nucleosome, PPARG natural ligands, RXRA natural ligands
  Ligand-bound PPARG:Ligand-bound RXRA:DGAT2 gene:nucleosomes = complex of PPARG:RXRA, PPARG natural ligands, DGAT2 gene:Nucleosome, RXRA natural ligands
  Ligand-bound p-Y78,Y102-PPARG2:Ligand-bound RXRA:ELOVL5 gene:nucleosomes = complex of PPARG natural ligands, RXRA natural ligands, p-Y78,Y102-PPARG2:RXRA:ELOVL5 gene:nucleosomes
  Ligand-bound PPARG:Ligand-bound RXRA:FABP4 gene:nucleosomes = complex of FABP4 gene:Nucleosomes, PPARG:RXRA, PPARG natural ligands, RXRA natural ligands
  Ligand-bound p-Y78,Y102-PPARG2:Ligand-bound RXRA:GPAM gene:nucleosomes = complex of p-Y78,Y102-PPARG2:RXRA:GPAM gene:nucleosomes, PPARG natural ligands, RXRA natural ligands
  Ligand-bound PPARG:Ligand-bound RXRA:LIPE gene:nucleosomes = complex of PPARG:RXRA, PPARG natural ligands, RXRA natural ligands, LIPE gene:Nucleosome
  Ligand-bound PPARG:Ligand-bound RXRA:LPIN1 gene:nucleosomes = complex of PPARG:RXRA, PPARG natural ligands, LPIN1 gene:Nucleosome, RXRA natural ligands
  Ligand-bound PPARG:Ligand-bound RXRA:LPL gene:nucleosomes = complex of LPL gene:Nucleosome, PPARG:RXRA, PPARG natural ligands, RXRA natural ligands
  Ligand-bound PPARG:Ligand-bound RXRA:MGLL gene:nucleosomes = complex of PPARG:RXRA, PPARG natural ligands, RXRA natural ligands, MGLL gene:Nucleosome
  Ligand-bound PPARG:Ligand-bound RXRA:PDK4 gene:nucleosomes = complex of PDK4 gene:Nucleosome, PPARG:RXRA, PPARG natural ligands, RXRA natural ligands
  Ligand-bound PPARG:Ligand-bound RXRA:PEX11A gene:nucleosomes = complex of PPARG:RXRA, PPARG natural ligands, PEX11A gene:Nucleosome, RXRA natural ligands
  Ligand-bound PPARG:Ligand-bound RXRA:PLIN1 gene:nucleosomes = complex of PLIN1 gene:Nucleosome, PPARG:RXRA, PPARG natural ligands, RXRA natural ligands
  Ligand-bound PPARG:Ligand-bound RXRA:PLIN2 gene:nucleosomes = complex of PPARG:RXRA, PLIN2 gene:nucleosome, PPARG natural ligands, RXRA natural ligands
  Ligand-bound PPARG:Ligand-bound RXRA:PLIN4 gene:nucleosomes = complex of PPARG:RXRA, PPARG natural ligands, RXRA natural ligands, PLIN4 gene:Nucleosome
  Ligand-bound PPARG:Ligand-bound RXRA:PNPLA2 gene:nucleosomes = complex of PPARG:RXRA, PPARG natural ligands, PNPLA2 gene:Nucleosome, RXRA natural ligands
  Ligand-bound PPARG:Ligand-bound RXRA:PPARG gene:nucleosomes = complex of PPARG:RXRA, PPARG natural ligands, RXRA natural ligands, PPARG gene:Nucleosomes
  Ligand-bound PPARG:Ligand-bound RXRA:SCD gene:nucleosomes = complex of PPARG:RXRA, PPARG natural ligands, RXRA natural ligands, SCD gene:Nucleosome
  Ligand-bound p-Y78,Y102-PPARG2:Ligand-bound RXRA:SCD5 gene:nucleosomes = complex of PPARG natural ligands, RXRA natural ligands, p-Y78,Y102-PPARG2:RXRA:SCD5 gene:nucleosomes
  Ligand-bound p-Y78,Y102-PPARG2:Ligand-bound RXRA:THRSP gene:nucleosomes = complex of p-Y78,Y102-PPARG2:RXRA:THRSP gene:nucleosomes, PPARG natural ligands, RXRA natural ligands
References, PMID: 25305559, 15681609, 17011499, 19748282, 16604166, 10339548, 14980219, 14657011, 16314690, 10681562, 16936200
Leads to: step 3

Step 3: Coactivators are recruited to liganded PPARG:RXRA heterodimer
CBP/p300 + (NCOA1, NCOA2, NCOA3) + TRAP coactivator complex + PPARGC1A, PPARGC1B + PPARG ligands:PPARG:RXRA ligands:RXRA:adipogenesis genes:Nucleosomes -> Activated PPARG:RXRA:adipogenesis genes:Nucleosomes
Takes place in: nucleoplasm
Activators (+): WTIP
Inhibited by: CDK5
Where:
  CBP/p300 = any of CREBBP, EP300
  (NCOA1, NCOA2, NCOA3) = any of NCOA1 (RCJMB04_27h20), NCOA2, NCOA3
  TRAP coactivator complex = complex of MED31, MED1, CDK8, MED4, MED12, MED27, MED14, MED13, Ghost homologue of MED20, MED7, MED30, Ghost homologue of MED6, MED23, MED17, Ghost homologue of CCNC, MED10, MED16, MED24
  PPARGC1A, PPARGC1B = any of PPARGC1A, PPARGC1B
  Activated PPARG:RXRA:adipogenesis genes:Nucleosomes = any of Activated PPARG:RXRA:ACSL1 gene:nucleosomes, Activated p-Y78,Y102-PPARG2:RXRA:ACSS3 gene:nucleosomes, Activated PPARG:RXRA:ADIPOQ gene:nucleosomes, Activated PPARG:RXRA:AGPAT2 gene:nucleosomes, Activated PPARG:RXRA:ANGPTL4 gene:nucleosomes, Activated PPARG:RXRA:CD36 gene:nucleosomes, Activated PPARG:RXRA:CEBPA gene:nucleosomes, Activated PPARG:RXRA:CIDEC gene:nucleosomes, Activated PPARG:RXRA:DGAT2 gene:nucleosomes, Activated p-Y78,Y102-PPARG2:RXRA:ELOVL5 gene:nucleosomes, Activated PPARG:RXRA:FABP4 gene:nucleosomes, Activated p-Y78,Y102-PPARG2:RXRA:GPAM gene:nucleosomes, Activated PPARG:RXRA:LIPE gene:nucleosomes, Activated PPARG:RXRA:LPIN1 gene:nucleosomes, Activated PPARG:RXRA:LPL gene:nucleosomes, Activated PPARG:RXRA:MGLL gene:nucleosomes, Activated PPARG:RXRA:PDK4 gene:nucleosomes, Activated PPARG:RXRA:PEX11A gene:nucleosomes, Activated PPARG:RXRA:PLIN1 gene:nucleosomes, Activated PPARG:RXRA:PLIN2 gene:nucleosomes, Activated PPARG:RXRA:PLIN4 gene:nucleosomes, Activated PPARG:RXRA:PNPLA2 gene:nucleosomes, Activated PPARG:RXRA:PPARG gene:nucleosomes, Activated PPARG:RXRA:SCD gene:nucleosomes, Activated p-Y78,Y102-PPARG2:RXRA:SCD5 gene:nucleosomes, Activated p-Y78,Y102-PPARG2:RXRA:THRSP gene:nucleosomes
  Activated PPARG:RXRA:ACSL1 gene:nucleosomes = complex of CBP/p300, PPARG:RXRA, (NCOA1, NCOA2, NCOA3), TRAP coactivator complex, PPARG natural ligands, RXRA natural ligands, PPARGC1A, PPARGC1B, ACSL1 gene:Nucleosome
  Activated p-Y78,Y102-PPARG2:RXRA:ACSS3 gene:nucleosomes = complex of CBP/p300, (NCOA1, NCOA2, NCOA3), TRAP coactivator complex, PPARG natural ligands, RXRA natural ligands, PPARGC1A, PPARGC1B, ACSS3 gene:nucleosome, p-Y78,Y102-PPARG2:RXRA Heterodimer
  Activated PPARG:RXRA:ADIPOQ gene:nucleosomes = complex of ADIPOQ gene:Nucleosome, CBP/p300, PPARG:RXRA, (NCOA1, NCOA2, NCOA3), TRAP coactivator complex, PPARG natural ligands, RXRA natural ligands, PPARGC1A, PPARGC1B
  Activated PPARG:RXRA:AGPAT2 gene:nucleosomes = complex of CBP/p300, PPARG:RXRA, (NCOA1, NCOA2, NCOA3), TRAP coactivator complex, PPARG natural ligands, RXRA natural ligands, PPARGC1A, PPARGC1B, AGPAT2 gene:nucleosome
  Activated PPARG:RXRA:ANGPTL4 gene:nucleosomes = complex of CBP/p300, PPARG:RXRA, (NCOA1, NCOA2, NCOA3), TRAP coactivator complex, PPARG natural ligands, ANGPTL4 gene:Nucleosome, RXRA natural ligands, PPARGC1A, PPARGC1B
  Activated PPARG:RXRA:CD36 gene:nucleosomes = complex of CBP/p300, PPARG:RXRA, (NCOA1, NCOA2, NCOA3), TRAP coactivator complex, PPARG natural ligands, CD36 gene:Nucleosomes, RXRA natural ligands, PPARGC1A, PPARGC1B
  Activated PPARG:RXRA:CEBPA gene:nucleosomes = complex of CBP/p300, PPARG:RXRA, (NCOA1, NCOA2, NCOA3), TRAP coactivator complex, PPARG natural ligands, RXRA natural ligands, PPARGC1A, PPARGC1B, CEBPA gene:Nucleosome
  Activated PPARG:RXRA:CIDEC gene:nucleosomes = complex of CBP/p300, PPARG:RXRA, CIDEC gene:nucleosome, (NCOA1, NCOA2, NCOA3), TRAP coactivator complex, PPARG natural ligands, RXRA natural ligands, PPARGC1A, PPARGC1B
  Activated PPARG:RXRA:DGAT2 gene:nucleosomes = complex of CBP/p300, PPARG:RXRA, (NCOA1, NCOA2, NCOA3), TRAP coactivator complex, PPARG natural ligands, DGAT2 gene:Nucleosome, RXRA natural ligands, PPARGC1A, PPARGC1B
  Activated p-Y78,Y102-PPARG2:RXRA:ELOVL5 gene:nucleosomes = complex of CBP/p300, (NCOA1, NCOA2, NCOA3), TRAP coactivator complex, PPARG natural ligands, RXRA natural ligands, PPARGC1A, PPARGC1B, p-Y78,Y102-PPARG2:RXRA:ELOVL5 gene:nucleosomes
  Activated PPARG:RXRA:FABP4 gene:nucleosomes = complex of FABP4 gene:Nucleosomes, CBP/p300, PPARG:RXRA, (NCOA1, NCOA2, NCOA3), TRAP coactivator complex, PPARG natural ligands, RXRA natural ligands, PPARGC1A, PPARGC1B
  Activated p-Y78,Y102-PPARG2:RXRA:GPAM gene:nucleosomes = complex of p-Y78,Y102-PPARG2:RXRA:GPAM gene:nucleosomes, CBP/p300, (NCOA1, NCOA2, NCOA3), TRAP coactivator complex, PPARG natural ligands, RXRA natural ligands, PPARGC1A, PPARGC1B
  Activated PPARG:RXRA:LIPE gene:nucleosomes = complex of CBP/p300, PPARG:RXRA, (NCOA1, NCOA2, NCOA3), TRAP coactivator complex, PPARG natural ligands, RXRA natural ligands, PPARGC1A, PPARGC1B, LIPE gene:Nucleosome
  Activated PPARG:RXRA:LPIN1 gene:nucleosomes = complex of CBP/p300, PPARG:RXRA, (NCOA1, NCOA2, NCOA3), TRAP coactivator complex, PPARG natural ligands, LPIN1 gene:Nucleosome, RXRA natural ligands, PPARGC1A, PPARGC1B
  Activated PPARG:RXRA:LPL gene:nucleosomes = complex of LPL gene:Nucleosome, CBP/p300, PPARG:RXRA, (NCOA1, NCOA2, NCOA3), TRAP coactivator complex, PPARG natural ligands, RXRA natural ligands, PPARGC1A, PPARGC1B
  Activated PPARG:RXRA:MGLL gene:nucleosomes = complex of CBP/p300, PPARG:RXRA, (NCOA1, NCOA2, NCOA3), TRAP coactivator complex, PPARG natural ligands, RXRA natural ligands, PPARGC1A, PPARGC1B, MGLL gene:Nucleosome
  Activated PPARG:RXRA:PDK4 gene:nucleosomes = complex of PDK4 gene:Nucleosome, CBP/p300, PPARG:RXRA, (NCOA1, NCOA2, NCOA3), TRAP coactivator complex, PPARG natural ligands, RXRA natural ligands, PPARGC1A, PPARGC1B
  Activated PPARG:RXRA:PEX11A gene:nucleosomes = complex of CBP/p300, PPARG:RXRA, (NCOA1, NCOA2, NCOA3), TRAP coactivator complex, PPARG natural ligands, PEX11A gene:Nucleosome, RXRA natural ligands, PPARGC1A, PPARGC1B
  Activated PPARG:RXRA:PLIN1 gene:nucleosomes = complex of PLIN1 gene:Nucleosome, CBP/p300, PPARG:RXRA, (NCOA1, NCOA2, NCOA3), TRAP coactivator complex, PPARG natural ligands, RXRA natural ligands, PPARGC1A, PPARGC1B
  Activated PPARG:RXRA:PLIN2 gene:nucleosomes = complex of CBP/p300, PPARG:RXRA, (NCOA1, NCOA2, NCOA3), TRAP coactivator complex, PLIN2 gene:nucleosome, PPARG natural ligands, RXRA natural ligands, PPARGC1A, PPARGC1B
  Activated PPARG:RXRA:PLIN4 gene:nucleosomes = complex of CBP/p300, PPARG:RXRA, (NCOA1, NCOA2, NCOA3), TRAP coactivator complex, PPARG natural ligands, RXRA natural ligands, PPARGC1A, PPARGC1B, PLIN4 gene:Nucleosome
  Activated PPARG:RXRA:PNPLA2 gene:nucleosomes = complex of CBP/p300, PPARG:RXRA, (NCOA1, NCOA2, NCOA3), TRAP coactivator complex, PPARG natural ligands, PNPLA2 gene:Nucleosome, RXRA natural ligands, PPARGC1A, PPARGC1B
  Activated PPARG:RXRA:PPARG gene:nucleosomes = complex of CBP/p300, PPARG:RXRA, (NCOA1, NCOA2, NCOA3), TRAP coactivator complex, PPARG natural ligands, RXRA natural ligands, PPARGC1A, PPARGC1B, PPARG gene:Nucleosomes
  Activated PPARG:RXRA:SCD gene:nucleosomes = complex of CBP/p300, PPARG:RXRA, (NCOA1, NCOA2, NCOA3), TRAP coactivator complex, PPARG natural ligands, RXRA natural ligands, PPARGC1A, PPARGC1B, SCD gene:Nucleosome
  Activated p-Y78,Y102-PPARG2:RXRA:SCD5 gene:nucleosomes = complex of CBP/p300, (NCOA1, NCOA2, NCOA3), TRAP coactivator complex, PPARG natural ligands, RXRA natural ligands, PPARGC1A, PPARGC1B, p-Y78,Y102-PPARG2:RXRA:SCD5 gene:nucleosomes
  Activated p-Y78,Y102-PPARG2:RXRA:THRSP gene:nucleosomes = complex of CBP/p300, (NCOA1, NCOA2, NCOA3), p-Y78,Y102-PPARG2:RXRA:THRSP gene:nucleosomes, TRAP coactivator complex, PPARG natural ligands, RXRA natural ligands, PPARGC1A, PPARGC1B
References, PMID: 25305559, 34619292, 31422874, 9041124, 10339548, 28890360, 16314690, 32990725, 10075656, 29263365, 16679291, 19282365, 12200443, 17761950, 25446101, 21719705, 35679710, 11714715, 12037571, 10788465, 23319938, 16936200, 11027271, 18469005, 10347167, 14636573, 10882139, 20660480, 25985799, 9744270, 20194623, 26113042, 10558993, 33329381, 9367882, 21220509, 9121466, 18039840, 12507421

Step 4: Unliganded PPARG:RXRA heterodimer recruits corepressors to target gene loci
PPARG:RXRA:Adipogenesis genes:Nucleosomes + 26 NCoR/SMRT complex -> PPARG:RXRA:NCoR/SMRT:adipogenesis genes:Nucleosomes (repressive chromatin state)
Takes place in: nucleoplasm
Activators (+): CDK5 | SIRT1 | RB1
Where:
  PPARG:RXRA:Adipogenesis genes:Nucleosomes = any of PPARG:RXRA:ACSL1 gene:nucleosomes, p-Y78,Y102-PPARG2:RXRA:ACSS3 gene:nucleosomes, PPARG:RXRA:ADIPOQ gene:nucleosomes, PPARG:RXRA:AGPAT2 gene:nucleosomes, PPARG:RXRA:ANGPTL4 gene:nucleosomes, PPARG:RXRA:CD36 gene:nucleosomes, PPARG:RXRA:CEBPA gene:nucleosomes, PPARG:RXRA:CIDEC gene:nucleosomes, PPARG:RXRA:DGAT2 gene:nucleosomes, p-Y78,Y102-PPARG2:RXRA:ELOVL5 gene:nucleosomes, PPARG:RXRA:FABP4 gene:nucleosomes, p-Y78,Y102-PPARG2:RXRA:GPAM gene:nucleosomes, PPARG:RXRA:LIPE gene:nucleosomes, PPARG:RXRA:LPIN1 gene:nucleosomes, PPARG:RXRA:LPL gene:nucleosomes, PPARG:RXRA:MGLL gene:nucleosomes, PPARG:RXRA:PDK4 gene:nucleosomes, PPARG:RXRA:PEX11A gene:nucleosomes, PPARG:RXRA:PLIN1 gene:nucleosomes, PPARG:RXRA:PLIN2 gene:nucleosomes, PPARG:RXRA:PLIN4 gene:nucleosomes, PPARG:RXRA:PNPLA2 gene:nucleosomes, PPARG:RXRA:PPARG gene:nucleosomes, PPARG:RXRA:SCD gene:nucleosomes, p-Y78,Y102-PPARG2:RXRA:SCD5 gene:nucleosomes, p-Y78,Y102-PPARG2:RXRA:THRSP gene:nucleosomes
  PPARG:RXRA:ACSL1 gene:nucleosomes = complex of PPARG:RXRA, ACSL1 gene:Nucleosome
  PPARG:RXRA:ADIPOQ gene:nucleosomes = complex of ADIPOQ gene:Nucleosome, PPARG:RXRA
  PPARG:RXRA:AGPAT2 gene:nucleosomes = complex of PPARG:RXRA, AGPAT2 gene:nucleosome
  PPARG:RXRA:ANGPTL4 gene:nucleosomes = complex of PPARG:RXRA, ANGPTL4 gene:Nucleosome
  PPARG:RXRA:CD36 gene:nucleosomes = complex of PPARG:RXRA, CD36 gene:Nucleosomes
  PPARG:RXRA:CEBPA gene:nucleosomes = complex of PPARG:RXRA, CEBPA gene:Nucleosome
  PPARG:RXRA:CIDEC gene:nucleosomes = complex of PPARG:RXRA, CIDEC gene:nucleosome
  PPARG:RXRA:DGAT2 gene:nucleosomes = complex of PPARG:RXRA, DGAT2 gene:Nucleosome
  PPARG:RXRA:FABP4 gene:nucleosomes = complex of FABP4 gene:Nucleosomes, PPARG:RXRA
  PPARG:RXRA:LIPE gene:nucleosomes = complex of PPARG:RXRA, LIPE gene:Nucleosome
  PPARG:RXRA:LPIN1 gene:nucleosomes = complex of PPARG:RXRA, LPIN1 gene:Nucleosome
  PPARG:RXRA:LPL gene:nucleosomes = complex of LPL gene:Nucleosome, PPARG:RXRA
  PPARG:RXRA:MGLL gene:nucleosomes = complex of PPARG:RXRA, MGLL gene:Nucleosome
  PPARG:RXRA:PDK4 gene:nucleosomes = complex of PDK4 gene:Nucleosome, PPARG:RXRA
  PPARG:RXRA:PEX11A gene:nucleosomes = complex of PPARG:RXRA, PEX11A gene:Nucleosome
  PPARG:RXRA:PLIN1 gene:nucleosomes = complex of PLIN1 gene:Nucleosome, PPARG:RXRA
  PPARG:RXRA:PLIN2 gene:nucleosomes = complex of PPARG:RXRA, PLIN2 gene:nucleosome
  PPARG:RXRA:PLIN4 gene:nucleosomes = complex of PPARG:RXRA, PLIN4 gene:Nucleosome
  PPARG:RXRA:PNPLA2 gene:nucleosomes = complex of PPARG:RXRA, PNPLA2 gene:Nucleosome
  PPARG:RXRA:PPARG gene:nucleosomes = complex of PPARG:RXRA, PPARG gene:Nucleosomes
  PPARG:RXRA:SCD gene:nucleosomes = complex of PPARG:RXRA, SCD gene:Nucleosome
  PPARG:RXRA:NCoR/SMRT:adipogenesis genes:Nucleosomes (repressive chromatin state) = any of PPARG:RXRA:NCoR/SMRT:ACSL1 gene:nucleosomes, p-Y78,Y102-PPARG2:RXRA:NCoR/SMRT:ACSS3 gene:nucleosomes, PPARG:RXRA:NCoR/SMRT:ADIPOQ gene:nucleosomes, PPARG:RXRA:NCoR/SMRT:AGPAT2 gene:nucleosomes, PPARG:RXRA:NCoR/SMRT:ANGPTL4 gene:nucleosomes, PPARG:RXRA:NCoR/SMRT:CD36 gene:nucleosomes, PPARG:RXRA:NCoR/SMRT:CEBPA gene:nucleosomes, PPARG:RXRA:NCoR/SMRT:CIDEC gene:nucleosomes, PPARG:RXRA:NCoR/SMRT:DGAT2 gene:nucleosomes, p-Y78,Y102-PPARG2:RXRA:NCoR/SMRT:ELOVL5 gene:nucleosomes, PPARG:RXRA:NCoR/SMRT:FABP4 gene:nucleosomes, p-Y78,Y102-PPARG2:RXRA:NCoR/SMRT:GPAM gene:nucleosomes, PPARG:RXRA:NCoR/SMRT:LIPE gene:nucleosomes, PPARG:RXRA:NCoR/SMRT:LPIN1 gene:nucleosomes, PPARG:RXRA:NCoR/SMRT:LPL gene:nucleosomes, PPARG:RXRA:NCoR/SMRT:MGLL gene:nucleosomes, PPARG:RXRA:NCoR/SMRT:PDK4 gene:nucleosomes, PPARG:RXRA:NCoR/SMRT:PEX11A gene:nucleosomes, PPARG:RXRA:NCoR/SMRT:PLIN1 gene:nucleosomes, PPARG:RXRA:NCoR/SMRT:PLIN2 gene:nucleosomes, PPARG:RXRA:NCoR/SMRT:PLIN4 gene:nucleosomes, PPARG:RXRA:NCoR/SMRT:PNPLA2 gene:nucleosomes, PPARG:RXRA:NCoR/SMRT:PPARG gene:nucleosomes, PPARG:RXRA:NCoR/SMRT:SCD gene:nucleosomes, p-Y78,Y102-PPARG2:RXRA:NCoR/SMRT:SCD5 gene:nucleosomes, p-Y78,Y102-PPARG2:RXRA:NCoR/SMRT:THRSP gene:nucleosomes
  PPARG:RXRA:NCoR/SMRT:ACSL1 gene:nucleosomes = complex of PPARG:RXRA, NCoR/SMRT complex, ACSL1 gene:Nucleosome
  p-Y78,Y102-PPARG2:RXRA:NCoR/SMRT:ACSS3 gene:nucleosomes = complex of p-Y78,Y102-PPARG2:RXRA:ACSS3 gene:nucleosomes, NCoR/SMRT complex
  PPARG:RXRA:NCoR/SMRT:ADIPOQ gene:nucleosomes = complex of ADIPOQ gene:Nucleosome, PPARG:RXRA, NCoR/SMRT complex
  PPARG:RXRA:NCoR/SMRT:AGPAT2 gene:nucleosomes = complex of PPARG:RXRA, NCoR/SMRT complex, AGPAT2 gene:nucleosome
  PPARG:RXRA:NCoR/SMRT:ANGPTL4 gene:nucleosomes = complex of PPARG:RXRA, ANGPTL4 gene:Nucleosome, NCoR/SMRT complex
  PPARG:RXRA:NCoR/SMRT:CD36 gene:nucleosomes = complex of PPARG:RXRA, CD36 gene:Nucleosomes, NCoR/SMRT complex
  PPARG:RXRA:NCoR/SMRT:CEBPA gene:nucleosomes = complex of PPARG:RXRA, NCoR/SMRT complex, CEBPA gene:Nucleosome
  PPARG:RXRA:NCoR/SMRT:CIDEC gene:nucleosomes = complex of PPARG:RXRA, CIDEC gene:nucleosome, NCoR/SMRT complex
  PPARG:RXRA:NCoR/SMRT:DGAT2 gene:nucleosomes = complex of PPARG:RXRA, DGAT2 gene:Nucleosome, NCoR/SMRT complex
  p-Y78,Y102-PPARG2:RXRA:NCoR/SMRT:ELOVL5 gene:nucleosomes = complex of NCoR/SMRT complex, p-Y78,Y102-PPARG2:RXRA:ELOVL5 gene:nucleosomes
  PPARG:RXRA:NCoR/SMRT:FABP4 gene:nucleosomes = complex of FABP4 gene:Nucleosomes, PPARG:RXRA, NCoR/SMRT complex
  p-Y78,Y102-PPARG2:RXRA:NCoR/SMRT:GPAM gene:nucleosomes = complex of p-Y78,Y102-PPARG2:RXRA:GPAM gene:nucleosomes, NCoR/SMRT complex
  PPARG:RXRA:NCoR/SMRT:LIPE gene:nucleosomes = complex of PPARG:RXRA, NCoR/SMRT complex, LIPE gene:Nucleosome
  PPARG:RXRA:NCoR/SMRT:LPIN1 gene:nucleosomes = complex of PPARG:RXRA, LPIN1 gene:Nucleosome, NCoR/SMRT complex
  PPARG:RXRA:NCoR/SMRT:LPL gene:nucleosomes = complex of LPL gene:Nucleosome, PPARG:RXRA, NCoR/SMRT complex
  PPARG:RXRA:NCoR/SMRT:MGLL gene:nucleosomes = complex of PPARG:RXRA, NCoR/SMRT complex, MGLL gene:Nucleosome
  PPARG:RXRA:NCoR/SMRT:PDK4 gene:nucleosomes = complex of PDK4 gene:Nucleosome, PPARG:RXRA, NCoR/SMRT complex
  PPARG:RXRA:NCoR/SMRT:PEX11A gene:nucleosomes = complex of PPARG:RXRA, PEX11A gene:Nucleosome, NCoR/SMRT complex
  PPARG:RXRA:NCoR/SMRT:PLIN1 gene:nucleosomes = complex of PLIN1 gene:Nucleosome, PPARG:RXRA, NCoR/SMRT complex
  PPARG:RXRA:NCoR/SMRT:PLIN2 gene:nucleosomes = complex of PPARG:RXRA, PLIN2 gene:nucleosome, NCoR/SMRT complex
  PPARG:RXRA:NCoR/SMRT:PLIN4 gene:nucleosomes = complex of PPARG:RXRA, NCoR/SMRT complex, PLIN4 gene:Nucleosome
  PPARG:RXRA:NCoR/SMRT:PNPLA2 gene:nucleosomes = complex of PPARG:RXRA, PNPLA2 gene:Nucleosome, NCoR/SMRT complex
  PPARG:RXRA:NCoR/SMRT:PPARG gene:nucleosomes = complex of PPARG:RXRA, NCoR/SMRT complex, PPARG gene:Nucleosomes
  PPARG:RXRA:NCoR/SMRT:SCD gene:nucleosomes = complex of PPARG:RXRA, NCoR/SMRT complex, SCD gene:Nucleosome
  p-Y78,Y102-PPARG2:RXRA:NCoR/SMRT:SCD5 gene:nucleosomes = complex of NCoR/SMRT complex, p-Y78,Y102-PPARG2:RXRA:SCD5 gene:nucleosomes
  p-Y78,Y102-PPARG2:RXRA:NCoR/SMRT:THRSP gene:nucleosomes = complex of p-Y78,Y102-PPARG2:RXRA:THRSP gene:nucleosomes, NCoR/SMRT complex
References, PMID: 15681609, 9106656, 19748282, 15691842, 11903058, 9501191, 16407282, 34017061, 12479814, 10339548, 15175761, 20660480, 16314690, 10681562, 33329381, 17011499, 16604166, 16936200

Step 5: ABL1 binds PPARG2
p-Y226,Y393-ABL1 + PPARG(1-505) -> p-Y226,Y393-ABL1:PPARG2
Takes place in: nucleoplasm
Where:
  p-Y226,Y393-ABL1: with O4'-phospho-L-tyrosine at 226, O4'-phospho-L-tyrosine at 393
  p-Y226,Y393-ABL1:PPARG2 = complex of p-Y226,Y393-ABL1, PPARG(1-505)
References, PMID: 25368164
Leads to: step 6

Step 6: ABL1 phosphorylates PPARG2
p-Y226,Y393-ABL1:PPARG2 + 2 ATP -> p-Y226,Y393-ABL1 + 2 ADP + phospho-PPARG
Takes place in: nucleoplasm
Catalysed by: p-Y226,Y393-ABL1:PPARG2, protein tyrosine kinase activity (active unit: p-Y226,Y393-ABL1) (EC 2.7.10.2)
References, PMID: 25368164, 27806304

Members (48): A0A8V0YLZ9, ABL1, CDK5, CDK8, CREBBP, EP300, GPS2, H2A-IX, H2AC32, H2AX, H2B-I, H2B-V, H2B-VII, H2B-VIII, H2BK1, H3-I, H3-IX, H4-I, HDAC3, HIST1H2B5L, MED1, MED10, MED12, MED13, MED14, MED16, MED17, MED23, MED24, MED27, MED30, MED31, MED4, MED7, NCOA2, NCOA3, NCOR1, NCOR2, PPARG, PPARGC1A, PPARGC1B, RB1, RCJMB04_27h20, RXRA, SIRT1, TBL1XR1, TBLX1, WTIP